One subsystem of EMBL GEMs Pseudohaliea rubra DSM 19751, a genome-scale metabolic model of Pseudohaliea rubra DSM 19751: 51 reactions and 31 genes.
The model file names no subsystems; reactions are grouped by the subsystem or pathway that their identifiers have in BiGG, VMH, KEGG or MetaCyc, so a group may be only a fragment of its pathway.

1. Acyl-CoA dehydrogenase (butanoyl-CoA), EC 1.3.99.3
   Butanoyl-CoA + Flavin adenine dinucleotide oxidized <=> Crotonoyl-CoA + Flavin adenine dinucleotide reduced  (cytosol)
   Genes: WP_035514045.1 or WP_035514048.1 or WP_035514557.1 or WP_035515537.1 or WP_035516282.1 or WP_035517174.1 or WP_084592522.1

2. 3-hydroxyacyl-CoA dehydratase (3-hydroxybutanoyl-CoA), EC 4.2.1.55
   (S)-3-Hydroxybutanoyl-CoA <=> Crotonoyl-CoA + H2O  (cytosol)
   Genes: WP_035513742.1 or WP_035514145.1 or WP_035514670.1 or WP_035515108.1 or WP_035515536.1

3. Acyl-CoA dehydrogenase (hexanoyl-CoA), EC 1.3.99.3
   Flavin adenine dinucleotide oxidized + Hexanoyl-CoA (n-C6:0CoA) <=> Flavin adenine dinucleotide reduced + Trans-Hex-2-enoyl-CoA  (cytosol)
   Genes: WP_035514045.1 or WP_035514048.1 or WP_035514557.1 or WP_035515537.1 or WP_035516282.1 or WP_035517174.1 or WP_084592522.1

4. 3-hydroxyacyl-CoA dehydratase (3-hydroxyhexanoyl-CoA), EC 4.2.1.74
   (S)-3-Hydroxyhexanoyl-CoA <=> H2O + Trans-Hex-2-enoyl-CoA  (cytosol)
   Genes: WP_035513742.1 or WP_035514145.1 or WP_035514670.1 or WP_035515108.1 or WP_035515536.1

5. Acyl-CoA dehydrogenase (octanoyl-CoA), EC 1.3.99.3
   Flavin adenine dinucleotide oxidized + Octanoyl-CoA (n-C8:0CoA) <=> Flavin adenine dinucleotide reduced + Trans-Oct-2-enoyl-CoA  (cytosol)
   Genes: WP_035514045.1 or WP_035514048.1 or WP_035514557.1 or WP_035516282.1 or WP_035517174.1 or WP_084592522.1

6. 3-hydroxyacyl-CoA dehydratase (3-hydroxyoctanoyl-CoA), EC 4.2.1.74
   (S)-3-Hydroxyoctanoyl-CoA <=> H2O + Trans-Oct-2-enoyl-CoA  (cytosol)
   Genes: WP_035513742.1 or WP_035514145.1 or WP_035514670.1 or WP_035515108.1 or WP_035515536.1

7. Acyl-CoA dehydrogenase (dodecanoyl-CoA), EC 1.3.99.3
   Dodecanoyl-CoA (n-C12:0CoA) + Flavin adenine dinucleotide oxidized => Trans-Dodec-2-enoyl-CoA + Flavin adenine dinucleotide reduced  (cytosol)
   Genes: WP_035514045.1 or WP_035514048.1 or WP_035514557.1 or WP_035516282.1 or WP_035517174.1 or WP_084592522.1

8. 3-hydroxyacyl-CoA dehydratase (3-hydroxydodecanoyl-CoA), EC 4.2.1.74
   (S)-3-Hydroxydodecanoyl-CoA <=> Trans-Dodec-2-enoyl-CoA + H2O  (cytosol)
   Genes: WP_035513742.1 or WP_035514145.1 or WP_035514670.1 or WP_035515108.1 or WP_035515536.1

9. Acyl-CoA dehydrogenase (tetradecanoyl-CoA), EC 1.3.99.3
   Flavin adenine dinucleotide oxidized + Tetradecanoyl-CoA (n-C14:0CoA) <=> Flavin adenine dinucleotide reduced + Trans-Tetradec-2-enoyl-CoA  (cytosol)
   Genes: WP_035514045.1 or WP_035514048.1 or WP_035514557.1 or WP_035516282.1 or WP_035517174.1 or WP_084592522.1

10. 3-cis-2-trans-enoyl-CoA isomerase, EC 5.3.3.8
   Tetradecenoyl-CoA (n-C14:1CoA) <=> Trans-Tetradec-2-enoyl-CoA  (cytosol)
   Genes: WP_035513742.1 or WP_035514145.1 or WP_035514670.1 or WP_035515108.1 or WP_035515536.1

11. 3-hydroxyacyl-CoA dehydratase (3-hydroxytetradecanoyl-CoA), EC 4.2.1.74
   (S)-3-Hydroxytetradecanoyl-CoA <=> H2O + Trans-Tetradec-2-enoyl-CoA  (cytosol)
   Genes: WP_035513742.1 or WP_035514145.1 or WP_035514670.1 or WP_035515108.1 or WP_035515536.1

12. Acyl-CoA dehydrogenase (octadecanoyl-CoA)
   Flavin adenine dinucleotide oxidized + Stearoyl-CoA (n-C18:0CoA) <=> Flavin adenine dinucleotide reduced + Trans-Octadec-2-enoyl-CoA  (cytosol)
   Genes: WP_035514045.1 or WP_035514048.1 or WP_035514557.1 or WP_035516282.1 or WP_035517174.1 or WP_084592522.1

13. 3-cis-2-trans-enoyl-CoA isomerase, EC 5.3.3.8
   Octadecenoyl-CoA (n-C18:1CoA) <=> Trans-Octadec-2-enoyl-CoA  (cytosol)
   Genes: WP_035513742.1 or WP_035514145.1 or WP_035514670.1 or WP_035515108.1 or WP_035515536.1

14. 3-hydroxyacyl-CoA dehydratase (3-hydroxyoctadecanoyl-CoA), EC 4.2.1.134
   (S)-3-Hydroxyoctadecanoyl-CoA <=> H2O + Trans-Octadec-2-enoyl-CoA  (cytosol)
   Genes: WP_035513742.1 or WP_035514145.1 or WP_035514670.1 or WP_035515108.1 or WP_035515536.1

15. 3-cis-2-trans-enoyl-CoA isomerase, EC 5.3.3.8
   Hexadecenoyl-CoA (n-C16:1CoA) <=> Trans-Hexadec-2-enoyl-CoA  (cytosol)
   Genes: WP_035513742.1 or WP_035514145.1 or WP_035514670.1 or WP_035515108.1 or WP_035515536.1

16. Acyl-CoA dehydrogenase (hexadecanoyl-CoA), EC 1.3.99.3
   Flavin adenine dinucleotide oxidized + Palmitoyl-CoA (n-C16:0CoA) <=> Flavin adenine dinucleotide reduced + Trans-Hexadec-2-enoyl-CoA  (cytosol)
   Genes: WP_035514045.1 or WP_035514048.1 or WP_035514557.1 or WP_035516282.1 or WP_035517174.1 or WP_084592522.1

17. 3-hydroxyacyl-CoA dehydratase (3-hydroxyhexadecanoyl-CoA), EC 4.2.1.74
   (S)-3-Hydroxyhexadecanoyl-CoA <=> H2O + Trans-Hexadec-2-enoyl-CoA  (cytosol)
   Genes: WP_035513742.1 or WP_035514145.1 or WP_035514670.1 or WP_035515108.1 or WP_035515536.1

18. Acetyl-CoA C-acetyltransferase, EC 2.3.1.9
   2 Acetyl-CoA <=> Acetoacetyl-CoA + Coenzyme A  (cytosol)
   Genes: WP_035513858.1 or WP_035514055.1 or WP_035514602.1 or WP_035516227.1

19. 3-hydroxyacyl-CoA dehydrogenase (acetoacetyl-CoA), EC 1.1.1.35
   Acetoacetyl-CoA + H+ + Nicotinamide adenine dinucleotide - reduced <=> (S)-3-Hydroxybutanoyl-CoA + Nicotinamide adenine dinucleotide  (cytosol)
   Genes: WP_035515108.1

20. 3-hydroxyacyl-CoA dehydrogenase (acetoacetyl-CoA), EC 1.1.1.35
   (S)-3-Hydroxybutanoyl-CoA + Nicotinamide adenine dinucleotide => Acetoacetyl-CoA + H+ + Nicotinamide adenine dinucleotide - reduced  (cytosol)
   Genes: WP_035513744.1 or WP_035515108.1

21. 3-ketoacyl-CoA thiolase, EC 2.3.1.9
   Acetoacetyl-CoA + Coenzyme A => 2 Acetyl-CoA  (cytosol)
   Genes: WP_035514398.1 or WP_035515107.1

22. Acetyl-CoA C-acyltransferase (butanoyl-CoA) (r), EC 2.3.1.9
   Acetyl-CoA + Butanoyl-CoA <=> 3-Oxohexanoyl-CoA + Coenzyme A  (cytosol)
   Genes: WP_035516227.1

23. 3-hydroxyacyl-CoA dehydrogenase (3-oxohexanoyl-CoA), EC 1.1.1.35
   3-Oxohexanoyl-CoA + H+ + Nicotinamide adenine dinucleotide - reduced <=> (S)-3-Hydroxyhexanoyl-CoA + Nicotinamide adenine dinucleotide  (cytosol)
   Genes: WP_035515108.1

24. 3-hydroxyacyl-CoA dehydrogenase (3-oxohexanoyl-CoA), EC 1.1.1.35
   (S)-3-Hydroxyhexanoyl-CoA + Nicotinamide adenine dinucleotide => 3-Oxohexanoyl-CoA + H+ + Nicotinamide adenine dinucleotide - reduced  (cytosol)
   Genes: WP_035513744.1 or WP_035515108.1

25. Acetyl-CoA C-acyltransferase (hexanoyl-CoA) (r), EC 2.3.1.9
   Acetyl-CoA + Hexanoyl-CoA (n-C6:0CoA) <=> 3-Oxooctanoyl-CoA + Coenzyme A  (cytosol)
   Genes: WP_035516227.1

26. 3-hydroxyacyl-CoA dehydrogenase (3-oxooctanoyl-CoA), EC 1.1.1.35
   3-Oxooctanoyl-CoA + H+ + Nicotinamide adenine dinucleotide - reduced <=> (S)-3-Hydroxyoctanoyl-CoA + Nicotinamide adenine dinucleotide  (cytosol)
   Genes: WP_035515108.1

27. 3-hydroxyacyl-CoA dehydrogenase (3-oxooctanoyl-CoA), EC 1.1.1.35
   (S)-3-Hydroxyoctanoyl-CoA + Nicotinamide adenine dinucleotide => 3-Oxooctanoyl-CoA + H+ + Nicotinamide adenine dinucleotide - reduced  (cytosol)
   Genes: WP_035513744.1 or WP_035515108.1

28. Acetyl-CoA C-acyltransferase (octanoyl-CoA) (r), EC 2.3.1.9
   Acetyl-CoA + Octanoyl-CoA (n-C8:0CoA) <=> 3-Oxodecanoyl-CoA + Coenzyme A  (cytosol)
   Genes: WP_035516227.1

29. 3-hydroxyacyl-CoA dehydrogenase (3-oxodecanoyl-CoA), EC 1.1.1.35
   3-Oxodecanoyl-CoA + H+ + Nicotinamide adenine dinucleotide - reduced <=> (S)-3-Hydroxydecanoyl-CoA + Nicotinamide adenine dinucleotide  (cytosol)
   Genes: WP_035515108.1

30. 3-hydroxyacyl-CoA dehydratase (3-hydroxydecanoyl-CoA), EC 4.2.1.74
   (S)-3-Hydroxydecanoyl-CoA <=> Trans-Dec-2-enoyl-CoA + H2O  (cytosol)
   Genes: WP_035513742.1 or WP_035514145.1 or WP_035514670.1 or WP_035515108.1 or WP_035515536.1

31. Acyl-CoA dehydrogenase (decanoyl-CoA), EC 1.3.99.3
   Decanoyl-CoA (n-C10:0CoA) + Flavin adenine dinucleotide oxidized <=> Trans-Dec-2-enoyl-CoA + Flavin adenine dinucleotide reduced  (cytosol)
   Genes: WP_035514045.1 or WP_035514048.1 or WP_035514557.1 or WP_035516282.1 or WP_035517174.1 or WP_084592522.1

32. 3-hydroxyacyl-CoA dehydrogenase (3-oxodecanoyl-CoA), EC 1.1.1.35
   (S)-3-Hydroxydecanoyl-CoA + Nicotinamide adenine dinucleotide => 3-Oxodecanoyl-CoA + H+ + Nicotinamide adenine dinucleotide - reduced  (cytosol)
   Genes: WP_035513744.1 or WP_035515108.1

33. Acetyl-CoA C-acyltransferase (dodecanoyl-CoA) (r), EC 2.3.1.9
   Acetyl-CoA + Dodecanoyl-CoA (n-C12:0CoA) <=> 3-Oxotetradecanoyl-CoA + Coenzyme A  (cytosol)
   Genes: WP_035516227.1

34. 3-hydroxyacyl-CoA dehydrogenase (3-oxotetradecanoyl-CoA), EC 1.1.1.35
   3-Oxotetradecanoyl-CoA + H+ + Nicotinamide adenine dinucleotide - reduced <=> (S)-3-Hydroxytetradecanoyl-CoA + Nicotinamide adenine dinucleotide  (cytosol)
   Genes: WP_035515108.1

35. 3-hydroxyacyl-CoA dehydrogenase (3-oxotetradecanoyl-CoA), EC 1.1.1.35
   (S)-3-Hydroxytetradecanoyl-CoA + Nicotinamide adenine dinucleotide => 3-Oxotetradecanoyl-CoA + H+ + Nicotinamide adenine dinucleotide - reduced  (cytosol)
   Genes: WP_035513744.1 or WP_035515108.1

36. Acetyl-CoA C-acyltransferase (tetradecanoyl-CoA) (r), EC 2.3.1.9
   Acetyl-CoA + Tetradecanoyl-CoA (n-C14:0CoA) <=> 3-Oxohexadecanoyl-CoA + Coenzyme A  (cytosol)
   Genes: WP_035516227.1

37. 3-hydroxyacyl-CoA dehydrogenase (3-oxohexadecanoyl-CoA), EC 1.1.1.35
   3-Oxohexadecanoyl-CoA + H+ + Nicotinamide adenine dinucleotide - reduced <=> (S)-3-Hydroxyhexadecanoyl-CoA + Nicotinamide adenine dinucleotide  (cytosol)
   Genes: WP_035515108.1

38. 3-hydroxyacyl-CoA dehydrogenase (3-oxohexadecanoyl-CoA), EC 1.1.1.35
   (S)-3-Hydroxyhexadecanoyl-CoA + Nicotinamide adenine dinucleotide => 3-Oxohexadecanoyl-CoA + H+ + Nicotinamide adenine dinucleotide - reduced  (cytosol)
   Genes: WP_035513744.1 or WP_035515108.1

39. Acetyl-CoA acyltransferase (hexadecanoyl-CoA), (r)
   3-Oxooctadecanoyl-CoA + Coenzyme A <=> Acetyl-CoA + Palmitoyl-CoA (n-C16:0CoA)  (cytosol)
   Genes: WP_035516227.1

40. Acetyl-CoA carboxylase, EC 6.4.1.2
   Acetyl-CoA + ATP + Bicarbonate => ADP + H+ + Malonyl-CoA + Phosphate  (cytosol)
   Genes: WP_035517558.1 and WP_035517559.1 and WP_035518083.1 and WP_084592489.1

41. Malonyl-CoA-ACP transacylase, EC 2.3.1.86
   Acyl carrier protein + Malonyl-CoA <=> Coenzyme A + Malonyl-[acyl-carrier protein]  (cytosol)
   Genes: WP_035513566.1 or (WP_035513564.1 and WP_035513566.1)

42. Beta-ketoacyl-ACP synthase, EC 2.3.1.86
   Acetyl-ACP + H+ + Malonyl-[acyl-carrier protein] => Acyl carrier protein + Acetoacetyl-ACP + CO2  (cytosol)
   Genes: WP_035513336.1 or WP_035516979.1 or WP_084592374.1 or WP_084592412.1

43. Acetyl-CoA ACP transacylase, EC 2.3.1.86
   Acyl carrier protein + Acetyl-CoA <=> Acetyl-ACP + Coenzyme A  (cytosol)
   Genes: WP_035513336.1 or WP_035513954.1 or WP_035516979.1 or WP_084592412.1 or (WP_035513564.1 and WP_035513954.1)

44. Beta-ketoacyl-ACP synthase (2), EC 2.3.1.180
   Acetyl-CoA + H+ + Malonyl-[acyl-carrier protein] => Acetoacetyl-ACP + CO2 + Coenzyme A  (cytosol)
   Genes: WP_035513336.1 or WP_035513954.1

45. 3-hydroxy-myristoyl-ACP synthesis
   Dodecanoyl-ACP (n-C12:0ACP) + 2 H+ + Malonyl-[acyl-carrier protein] + Nicotinamide adenine dinucleotide phosphate - reduced => (R)-3-Hydroxytetradecanoyl-[acyl-carrier protein] + Acyl carrier protein + CO2 + Nicotinamide adenine dinucleotide phosphate  (cytosol)
   Genes: (WP_035513565.1 and WP_035516979.1) or (WP_035513565.1 and WP_084592374.1)

46. Malonyl-ACP decarboxylase, EC 4.1.1.87
   H+ + Malonyl-[acyl-carrier protein] => Acetyl-ACP + CO2  (cytosol)
   Genes: WP_035513336.1 or WP_035516979.1

47. Acetyl-CoA C-acyltransferase (decanoyl-CoA) (r), EC 2.3.1.9
   3-Oxododecanoyl-CoA + Coenzyme A => Acetyl-CoA + Decanoyl-CoA (n-C10:0CoA)  (cytosol)
   Genes: WP_035516227.1

48. 3-hydroxyacyl-CoA dehydrogenase (3-oxododecanoyl-CoA), EC 1.1.1.35
   3-Oxododecanoyl-CoA + H+ + Nicotinamide adenine dinucleotide - reduced <=> (S)-3-Hydroxydodecanoyl-CoA + Nicotinamide adenine dinucleotide  (cytosol)
   Genes: WP_035515108.1

49. 3-hydroxyacyl-CoA dehydrogenase (3-oxododecanoyl-CoA), EC 1.1.1.35
   (S)-3-Hydroxydodecanoyl-CoA + Nicotinamide adenine dinucleotide => 3-Oxododecanoyl-CoA + H+ + Nicotinamide adenine dinucleotide - reduced  (cytosol)
   Genes: WP_035513744.1 or WP_035515108.1

50. 3-hydroxyacyl-CoA dehydrogenase (3-oxooctadecanoyl-CoA), peroxisomal, EC 1.1.1.35
   3-Oxooctadecanoyl-CoA + H+ + Nicotinamide adenine dinucleotide - reduced <=> (S)-3-Hydroxyoctadecanoyl-CoA + Nicotinamide adenine dinucleotide  (cytosol)
   Genes: WP_035515108.1

51. 3-hydroxyacyl-CoA dehydrogenase (3-oxooctadecanoyl-CoA), EC 1.1.1.35
   (S)-3-Hydroxyoctadecanoyl-CoA + Nicotinamide adenine dinucleotide => 3-Oxooctadecanoyl-CoA + H+ + Nicotinamide adenine dinucleotide - reduced  (cytosol)
   Genes: WP_035515108.1

Genes: WP_035513858.1, WP_035514055.1, WP_035514602.1, WP_035516227.1, WP_035517558.1, WP_035517559.1, WP_035518083.1, WP_084592489.1, WP_035514045.1, WP_035514048.1, WP_035514557.1, WP_035515537.1, WP_035516282.1, WP_035517174.1, WP_084592522.1, WP_035513336.1, WP_035513954.1, WP_035516979.1, WP_084592412.1, WP_035513564.1, WP_035513742.1, WP_035514145.1, WP_035514670.1, WP_035515108.1, WP_035515536.1, WP_035513744.1, WP_084592374.1, WP_035513565.1, WP_035514398.1, WP_035515107.1, WP_035513566.1

Subsystem: Membrane Lipid Metabolism